L-isoleucine biosynthesis in Flavilitoribacter nigricans DSM 23189 = NBRC 102662

Class: Amino-acid biosynthesis. Proteins placed by automatic annotation (unreviewed entries).

Sub-pathway: 2-oxobutanoate from L-threonine
Step 1 of 1: threonine ammonia-lyase (EC 4.3.1.19). Genes: ilvA (CRP01_00290, A0A2D0NIQ4)
  L-threonine = 2-oxobutanoate + NH4(+) [RHEA:22108]

Sub-pathway: L-isoleucine from 2-oxobutanoate
Step 1 of 4: acetolactate synthase (EC 2.2.1.6). Genes: ilvB (CRP01_35500, A0A2D0MZS3), ilvN (CRP01_35495, A0A2D0MZT8)
  2 pyruvate + H(+) = (2S)-2-acetolactate + CO2 [RHEA:25249]
Step 3 of 4: dihydroxy-acid dehydratase (EC 4.2.1.9). Genes: ilvD (CRP01_35505, A0A2D0N230)
  (2R,3R)-2,3-dihydroxy-3-methylpentanoate = (S)-3-methyl-2-oxopentanoate + H2O [RHEA:27694]
  (2R)-2,3-dihydroxy-3-methylbutanoate = 3-methyl-2-oxobutanoate + H2O [RHEA:24809]
Step 4 of 4: branched-chain-amino-acid transaminase (EC 2.6.1.42). Genes: CRP01_17455 (A0A2D0NC05)
  L-valine + 2-oxoglutarate = 3-methyl-2-oxobutanoate + L-glutamate [RHEA:24813]
  L-leucine + 2-oxoglutarate = 4-methyl-2-oxopentanoate + L-glutamate [RHEA:18321]
  L-isoleucine + 2-oxoglutarate = (S)-3-methyl-2-oxopentanoate + L-glutamate [RHEA:24801]

Not placed at a step:
Other members. Genes: ilvC (CRP01_00285, A0A2D0NIQ6)
